One subsystem of EMBL GEMs Mobilicoccus pelagius NBRC 104925, a genome-scale metabolic model of Mobilicoccus pelagius NBRC 104925: 3 reactions and 1 gene.
The model file names no subsystems; reactions are grouped by the subsystem or pathway that their identifiers have in BiGG, VMH, KEGG or MetaCyc, so a group may be only a fragment of its pathway.

- 8 H+ + Sulfite + 6 Periplasmic cytochromes c type - reduced -> 3 H2O + Hydrogen sulfide + 6 Periplasmic cytochromes c type oxidized in the periplasm. Sulfite reductase (cytochrome) periplasmic, encoded by WP_009482497.1.
- 2 Reduced glutathione + Thiosulfate <-> Oxidized glutathione + Hydrogen sulfide + Sulfite in the cytosol. Thiosulfate Reductase (EC 2.8.1.3), no gene assigned.
- 5 H+ + 3 NADPH + Sulfite -> 3 H2O + Hydrogen sulfide + 3 NADP+ in the cytosol. Sulfite reductase (NADPH2) (EC 1.8.1.2), no gene assigned.

Subsystem: Sulfur metabolism